Organism: Candida viswanathii. Proteins placed by automatic annotation (unreviewed entries).

Sub-pathway: isopentenyl diphosphate from (R)-mevalonate
Step 1 of 3: mevalonate kinase (EC 2.7.1.36). Genes: ERG12_0 (Cantr_09874, A0A367YC74), ERG12_1 (Cantr_10524, A0A367YFM8)
  (R)-mevalonate + ATP = (R)-5-phosphomevalonate + ADP + H(+) [RHEA:17065]
Step 2 of 3: phosphomevalonate kinase (EC 2.7.4.2). Genes: ERG8 (Cantr_07265, A0A367Y0B7)
  (R)-5-phosphomevalonate + ATP = (R)-5-diphosphomevalonate + ADP [RHEA:16341]
Step 3 of 3: diphosphomevalonate decarboxylase (EC 4.1.1.33). Genes: MVD1 (Cantr_08777, A0A367Y4V6)
  (R)-5-diphosphomevalonate + ATP = isopentenyl diphosphate + ADP + CO2 + phosphate [RHEA:23732]

Pathway: isopentenyl diphosphate biosynthesis via mevalonate pathway (isoprenoid biosynthesis) in Candida viswanathii.
